not assigned;lipid metabolism > lipid degradation
Chlamydomonas reinhardtii, MapMan bin assignment (MapMan 3, JGI v5.5)

Parent bin: not assigned;lipid metabolism
Child terms with annotated genes: not assigned;lipid metabolism > lipid degradation > lysophospholipases (1)

not assigned;lipid metabolism > lipid degradation > lysophospholipases (1):
CHLRE_07g346200v5
